Organism: Cucumis sativus L.
Source: MapMan bin assignment (PLAZA 5.0)

Genes assigned to this bin (1):
- CsaV3_3G009800

MapMan bin: Cell cycle organisation > mitosis and meiosis > meiotic recombination > DNA strand exchange > RAD51c-XRCC3 accessory DSB repair heterodimer > component RAD51C
Identifier: 13.3.5.4.3.1
Parent bin: Cell cycle organisation > mitosis and meiosis > meiotic recombination > DNA strand exchange > RAD51c-XRCC3 accessory DSB repair heterodimer
